Pyruvate metabolism in Lewinella cohaerens DSM 23179
Subsystem of EMBL GEMs Lewinella cohaerens DSM 23179, a genome-scale metabolic model of Lewinella cohaerens DSM 23179. It holds 10 reactions and 10 genes.
The model file names no subsystems; reactions are grouped by the subsystem or pathway that their identifiers have in BiGG, VMH, KEGG or MetaCyc, so a group may be only a fragment of its pathway.

- Acetate + ATP + CoA → Acetyl-CoA + AMP + Diphosphate in the cytosol. Acetyl-CoA synthetase (EC 6.2.1.1), encoded by WP_020539386.1.
- Acetyl-CoA + Phosphate ⇌ Acetyl phosphate + CoA in the cytosol. Phosphotransacetylase (EC 2.3.1.8), encoded by WP_020534666.1.
- Acetol + H+ + NADPH → (S)-Propane-1,2-diol + NADP+ in the cytosol. Aldose reductase (acetol), no gene assigned.
- FAD + L-Malate → FADH2 + Oxaloacetate in the cytosol. (S)-Malate:(acceptor) oxidoreductase (EC 1.1.5.4), encoded by WP_020536697.1.
- D-Lactate + NAD+ ⇌ H+ + NADH + Pyruvate in the cytosol. D-lactate dehydrogenase (EC 1.1.1.28), encoded by WP_020539332.1.
- CoA + H+ + Pyruvate + Flavodoxin (oxidized) - obsolete → Acetyl-CoA + CO2 + Flavodoxin (reduced) - obsolete in the cytosol. Pyruvate flavodoxin oxidoreductase (EC 1.2.7.-, 1.2.7.1), encoded by WP_020536046.1 and WP_020538690.1.
- H+ + Pyruvate → Acetaldehyde + CO2 in the cytosol. Pyruvate decarboxylase (EC 4.1.1.1), encoded by WP_020536354.1.
- Acetaldehyde + H+ + NADH → Ethanol + NAD+ in the cytosol. Alcohol dehydrogenase  reverse rxn  acetaldehyde   ethanol (EC 1.1.1.71), encoded by WP_026211508.1.
- Ethanol + NAD+ ⇌ Acetaldehyde + H+ + NADH in the cytosol. Alcohol dehydrogenase (ethanol) (EC 1.1.1.71), encoded by WP_026211508.1.
- ATP [cytosol] + H2O [cytosol] + Sodium [cytosol] → ADP [cytosol] + H+ [cytosol] + Phosphate [cytosol] + Sodium [extracellular space]. Sodium transport out via ABC system (EC 3.6.3.15, 3.6.3.7), encoded by WP_020535515.1 and WP_020535516.1.